MYB86 targets
Arabidopsis thaliana, PlantRegMap

Transcription factor gene: AT5G26660

Targets from ChIP-seq or literature (1):
AOX1A
